A KEGG organism pathway
Organism: Lactobacillus helsingborgensis (Prokaryotes > Bacteria > Bacilli > Lactobacillus)
Projected from a reference pathway through KEGG orthologs, so not all of it need apply to this organism.

[Reactions]
* D-Fructose 6-phosphate <=> D-Mannose 6-phosphate. D-Mannose 6-phosphate <=> D-Fructose 6-phosphate (R00772, EC 5.3.1.8). Catalysed by mannose-6-phosphate isomerase: manA (DLD54_03545).
* D-Fructose => D-Fructose 6-phosphate. ATP + D-Fructose <=> ADP + D-Fructose 6-phosphate (R00760, EC 2.7.1.4). Catalysed by fructokinase: DLD54_07045.
* D-Fructose 6-phosphate => D-Fructose 1,6-bisphosphate. ATP + D-Fructose 6-phosphate <=> ADP + D-Fructose 1,6-bisphosphate (R00756, EC 2.7.1.11). Catalysed by 6-phosphofructokinase 1: pfkA (DLD54_04180).
* D-Fructose 1,6-bisphosphate <=> D-Glyceraldehyde 3-phosphate. D-Fructose 1,6-bisphosphate <=> Glycerone phosphate + D-Glyceraldehyde 3-phosphate (R01068, EC 4.1.2.13). Catalysed by fructose-bisphosphate aldolase, class II: fba (DLD54_05875), DLD54_07770.
* D-Glyceraldehyde 3-phosphate <=> Glycerone phosphate (R01015, EC 5.3.1.1). Catalysed by triosephosphate isomerase (TIM): DLD54_03285, DLD54_07765.
* D-Fructose 1-phosphate <=> Glycerone phosphate + D-Glyceraldehyde (R02568, EC 4.1.2.13). Catalysed by fructose-bisphosphate aldolase, class II: fba, DLD54_07770.
* D-Fructose 1-phosphate => D-Fructose 1,6-bisphosphate. ATP + D-Fructose 1-phosphate <=> ADP + D-Fructose 1,6-bisphosphate (R13203, EC 2.7.1.56). Catalysed by 1-phosphofructokinase: pfkB (DLD54_07525).
* D-Fructose => D-Fructose 1-phosphate. Protein N(pi)-phospho-L-histidine + D-Fructose <=> Protein histidine + D-Fructose 1-phosphate (R03232, EC 2.7.1.202). Catalysed by fructose PTS system EIIBC or EIIC component: DLD54_07520.
* D-Mannose => D-Mannose 6-phosphate. Protein N(pi)-phospho-L-histidine + D-Mannose <=> Protein histidine + D-Mannose 6-phosphate (R02630, EC 2.7.1.191). Catalysed by mannose PTS system EIIA component: DLD54_00305, DLD54_00350, DLD54_01260, DLD54_01650, DLD54_02855, DLD54_08115; mannose PTS system EIIAB component: DLD54_01870; mannose PTS system EIIC component: DLD54_00315, DLD54_01270, DLD54_01875, DLD54_02845; mannose PTS system EIID component: DLD54_00335, DLD54_01275, DLD54_01665, DLD54_01880, DLD54_02850.
* D-Sorbitol <=> D-Fructose. D-Sorbitol + NAD+ <=> D-Fructose + NADH + H+ (R00875, EC 1.1.1.14). Catalysed by L-iditol 2-dehydrogenase: DLD54_00330, DLD54_01030.
* D-Sorbitol => Sorbitol 6-phosphate. Protein N(pi)-phospho-L-histidine + D-Sorbitol <=> Protein histidine + Sorbitol 6-phosphate (R05820, EC 2.7.1.198). Catalysed by glucitol/sorbitol PTS system EIIA component: DLD54_02700, DLD54_03035; glucitol/sorbitol PTS system EIIB component: DLD54_02695; glucitol/sorbitol PTS system EIIC component: srlA (DLD54_02690).
* Sorbitol 6-phosphate <=> Sorbose 1-phosphate. Sorbitol 6-phosphate + NADP+ <=> Sorbose 1-phosphate + NADPH + H+ (R03234, EC 1.1.1.-). Catalysed by L-sorbose 1-phosphate reductase: DLD54_01575.
* Sorbitol 6-phosphate <=> D-Fructose 6-phosphate. Sorbitol 6-phosphate + NAD+ <=> D-Fructose 6-phosphate + NADH + H+ (R07133, EC 1.1.1.140). Catalysed by sorbitol-6-phosphate 2-dehydrogenase: DLD54_00880, DLD54_01585, DLD54_02065, DLD54_02675.
* L-Fuculose 1-phosphate => (S)-Lactaldehyde + Glycerone phosphate. L-Fuculose 1-phosphate <=> Glycerone phosphate + (S)-Lactaldehyde (R02262, EC 4.1.2.17). Catalysed by L-fuculose-phosphate aldolase: DLD54_01035.
* D-Allulose 6-phosphate <=> D-Fructose 6-phosphate (R09031, EC 5.1.3.-). Catalysed by D-allulose-6-phosphate 3-epimerase: DLD54_00325.
* L-Sorbose => Sorbose 1-phosphate. Protein N(pi)-phospho-L-histidine + L-Sorbose <=> Protein histidine + Sorbose 1-phosphate (R04076, EC 2.7.1.206). Catalysed by sorbose PTS system EIIA component: DLD54_01590; sorbose PTS system EIIB component: DLD54_01595; sorbose PTS system EIIC component: DLD54_01600; sorbose PTS system EIID component: DLD54_01605.
* D-Mannitol 1-phosphate <=> D-Fructose 6-phosphate. D-Mannitol 1-phosphate + NAD+ <=> D-Fructose 6-phosphate + NADH + H+ (R00758, EC 1.1.1.17). Catalysed by mannitol-1-phosphate 5-dehydrogenase: DLD54_00870, DLD54_01565.
* Mannitol => D-Mannitol 1-phosphate. Protein N(pi)-phospho-L-histidine + Mannitol <=> Protein histidine + D-Mannitol 1-phosphate (R02704, EC 2.7.1.197). Catalysed by mannitol PTS system EIIA component: DLD54_01560; mannitol PTS system EIICBA or EIICB component: DLD54_00875, DLD54_01555.

Name of this pathway: Fructose and mannose metabolism - Lactobacillus helsingborgensis
KEGG pathway lhs00051
Class: Metabolism > Carbohydrate metabolism
